UMP biosynthesis via de novo pathway in Marmota monax

Class: Pyrimidine metabolism. Proteins placed by automatic annotation (unreviewed entries).

Sub-pathway: (S)-dihydroorotate from bicarbonate
Step 2 of 3: aspartate carbamoyltransferase (EC 2.1.3.2); carbamoyl-phosphate synthase (glutamine-hydrolyzing) (EC 6.3.5.5); carbamoyl-phosphate synthase (ammonia) (EC 6.3.4.16); glutaminase (EC 3.5.1.2). Genes: MONAX_5E047337 (A0A5E4A8U6)
  carbamoyl phosphate + L-aspartate = N-carbamoyl-L-aspartate + phosphate + H(+) [RHEA:20013]
  hydrogencarbonate + L-glutamine + 2 ATP + H2O = carbamoyl phosphate + L-glutamate + 2 ADP + phosphate + 2 H(+) [RHEA:18633]
  hydrogencarbonate + NH4(+) + 2 ATP = carbamoyl phosphate + 2 ADP + phosphate + 2 H(+) [RHEA:18029]
  L-glutamine + H2O = L-glutamate + NH4(+) [RHEA:15889]
Step 2 of 3: aspartate carbamoyltransferase (EC 2.1.3.2); carbamoyl-phosphate synthase (glutamine-hydrolyzing) (EC 6.3.5.5); dihydroorotase (EC 3.5.2.3); carbamoyl-phosphate synthase (ammonia) (EC 6.3.4.16); glutaminase (EC 3.5.1.2). Genes: MONAX_5E047337 (A0A5E4A8R5)
  carbamoyl phosphate + L-aspartate = N-carbamoyl-L-aspartate + phosphate + H(+) [RHEA:20013]
  hydrogencarbonate + L-glutamine + 2 ATP + H2O = carbamoyl phosphate + L-glutamate + 2 ADP + phosphate + 2 H(+) [RHEA:18633]
  (S)-dihydroorotate + H2O = N-carbamoyl-L-aspartate + H(+) [RHEA:24296]
  hydrogencarbonate + NH4(+) + 2 ATP = carbamoyl phosphate + 2 ADP + phosphate + 2 H(+) [RHEA:18029]
  L-glutamine + H2O = L-glutamate + NH4(+) [RHEA:15889]

Sub-pathway: orotate from (S)-dihydroorotate (quinone route)
Step 1 of 1: dihydroorotate dehydrogenase (quinone) (EC 1.3.5.2). Genes: MONAX_5E018213 (A0A5E4A6Z1)
  (S)-dihydroorotate + a quinone = orotate + a quinol [RHEA:30187]

Sub-pathway: UMP from orotate
Step 2 of 2: orotidine-5'-phosphate decarboxylase (EC 4.1.1.23); orotate phosphoribosyltransferase (EC 2.4.2.10). Genes: MONAX_5E037164 (A0A5E4ANN2)
  orotidine 5'-phosphate + H(+) = UMP + CO2 [RHEA:11596]
  orotidine 5'-phosphate + diphosphate = orotate + 5-phospho-alpha-D-ribose 1-diphosphate [RHEA:10380]

Not placed at a step:
Other members. Genes: MONAX_5E037164 (A0A5E4APJ1)
